# One carbon pool by folate - Pseudomonas phytophila
KEGG pathway ppao00670
Organism: Pseudomonas phytophila (Prokaryotes > Bacteria > other Gammaproteobacteria > Pseudomonas)
Projected from a reference pathway through KEGG orthologs, so not all of it need apply to this organism.
Class: Metabolism > Metabolism of cofactors and vitamins

Betaine biosynthesis, choline => betaine (module M00555, complete in this genome)
1) Choline => Betaine aldehyde. Choline + Acceptor <=> Betaine aldehyde + Reduced acceptor (R01025, EC 1.1.99.1). Catalysed by choline dehydrogenase: betA (K3169_03190).
2) Betaine aldehyde => Betaine. Betaine aldehyde + NAD+ + H2O <=> Betaine + NADH + 2 H+ (R02565, EC 1.2.1.8). Catalysed by betaine-aldehyde dehydrogenase: betB (K3169_03195). Alternatively: Betaine aldehyde + NADP+ + H2O <=> Betaine + NADPH + 2 H+ (R02566, EC 1.2.1.8). Catalysed by betaine-aldehyde dehydrogenase: betB.

C1-unit interconversion, prokaryotes (module M00140, partly present)
1) Tetrahydrofolate <=> 5,10-Methylenetetrahydrofolate. 5,10-Methylenetetrahydrofolate + Glycine + H2O <=> Tetrahydrofolate + L-Serine (R00945, EC 2.1.2.1). Catalysed by glycine hydroxymethyltransferase: K3169_02500, K3169_04385.
2) 5,10-Methylenetetrahydrofolate <=> 5,10-Methenyltetrahydrofolate. 5,10-Methylenetetrahydrofolate + NADP+ <=> 5,10-Methenyltetrahydrofolate + NADPH (R01220, EC 1.5.1.5). Catalysed by methylenetetrahydrofolate dehydrogenase (NADP+) / methenyltetrahydrofolate cyclohydrolase: folD (K3169_11005), folD (K3169_19210).
3) 5,10-Methenyltetrahydrofolate <=> 10-Formyltetrahydrofolate. 5,10-Methenyltetrahydrofolate + H2O <=> 10-Formyltetrahydrofolate + H+ (R01655, EC 3.5.4.9). Catalysed by methylenetetrahydrofolate dehydrogenase (NADP+) / methenyltetrahydrofolate cyclohydrolase: folD.
4) 10-Formyltetrahydrofolate <=> Tetrahydrofolate. Reaction R00943. No gene is listed for this step.

Methionine degradation (module M00035, partly present)
1) L-Methionine => S-Adenosyl-L-methionine. Orthophosphate + Diphosphate + S-Adenosyl-L-methionine <=> ATP + L-Methionine + H2O (R00177, EC 2.5.1.6). Catalysed by S-adenosylmethionine synthetase: metK (K3169_01940).
2) S-Adenosyl-L-methionine => S-Adenosyl-L-homocysteine. S-Adenosyl-L-methionine + DNA cytosine <=> S-Adenosyl-L-homocysteine + 5-Methylcytosine in DNA (R04858, EC 2.1.1.37). Catalysed by DNA (cytosine-5)-methyltransferase 1: K3169_04710, K3169_13790.
3) S-Adenosyl-L-homocysteine => L-Homocysteine. S-Adenosyl-L-homocysteine + H2O <=> Adenosine + L-Homocysteine (R00192, EC 3.13.2.1). Catalysed by adenosylhomocysteinase: ahcY (K3169_01825).
4) L-Serine + L-Homocysteine => L-Cystathionine. Reaction R01290. No gene is listed for this step.

Further reactions
- 5-Methyltetrahydrofolate <=> Tetrahydrofolate. 5-Methyltetrahydrofolate + L-Homocysteine <=> Tetrahydrofolate + L-Methionine (R00946, EC 2.1.1.13). Catalysed by 5-methyltetrahydrofolate--homocysteine methyltransferase: metH (K3169_14615).
- Tetrahydrofolate <=> 5,10-Methylenetetrahydrofolate. [Protein]-S8-aminomethyldihydrolipoyllysine + Tetrahydrofolate <=> Dihydrolipoylprotein + 5,10-Methylenetetrahydrofolate + Ammonia (R04125, EC 2.1.2.10). Catalysed by glycine cleavage system T protein (aminomethyltransferase): gcvT (K3169_23490), gcvT (K3169_28340).
- 5,10-Methylenetetrahydrofolate <=> Dihydrofolate. dUMP + 5,10-Methylenetetrahydrofolate <=> Dihydrofolate + dTMP (R02101, EC 2.1.1.45). Catalysed by thymidylate synthase: K3169_02320.
- Dihydrofolate <=> Tetrahydrofolate. Tetrahydrofolate + NAD+ <=> Dihydrofolate + NADH + H+ (R00936, EC 1.5.1.3). Catalysed by dihydrofolate reductase: K3169_01520; dihydromonapterin reductase / dihydrofolate reductase: folM (K3169_23905).
- Dihydrofolate <=> Tetrahydrofolate. Tetrahydrofolate + NADP+ <=> Dihydrofolate + NADPH + H+ (R00939, EC 1.5.1.3). Catalysed by dihydrofolate reductase: K3169_01520; dihydromonapterin reductase / dihydrofolate reductase: folM.
- 5,10-Methylenetetrahydrofolate => 5-Methyltetrahydrofolate. 5-Methyltetrahydrofolate + NAD+ <=> 5,10-Methylenetetrahydrofolate + NADH + H+ (R07168, EC 1.5.1.54). Catalysed by methylenetetrahydrofolate reductase (NADH): metF (K3169_01820).
- 5,10-Methenyltetrahydrofolate => Folinic acid. Folinic acid <=> 5,10-Methenyltetrahydrofolate + H2O (R02300, EC 2.1.2.10). Catalysed by glycine cleavage system T protein (aminomethyltransferase): gcvT.
- Folinic acid => 5,10-Methenyltetrahydrofolate. ATP + Folinic acid + H+ <=> ADP + Orthophosphate + 5,10-Methenyltetrahydrofolate (R02301, EC 6.3.3.2). Catalysed by 5-formyltetrahydrofolate cyclo-ligase: K3169_28290.
- 5,10-Methenyltetrahydrofolate => Tetrahydrofolate. 5'-Phosphoribosylglycinamide + 5,10-Methenyltetrahydrofolate + H2O <=> 5'-Phosphoribosyl-N-formylglycinamide + Tetrahydrofolate (R04326, EC 2.1.2.2). Catalysed by phosphoribosylglycinamide formyltransferase 1: purN (K3169_22405).
- 10-Formyltetrahydrofolate => Tetrahydrofolate. 10-Formyltetrahydrofolate + H2O <=> Formate + Tetrahydrofolate (R00944, EC 3.5.1.10). Catalysed by formyltetrahydrofolate deformylase: purU (K3169_02475), purU (K3169_06070), purU (K3169_15315), purU (K3169_19205).
- 10-Formyltetrahydrofolate <=> Tetrahydrofolate. 10-Formyltetrahydrofolate + 5'-Phosphoribosylglycinamide <=> Tetrahydrofolate + 5'-Phosphoribosyl-N-formylglycinamide (R04325, EC 2.1.2.2). Catalysed by phosphoribosylglycinamide formyltransferase 1: purN.
- 10-Formyltetrahydrofolate <=> Tetrahydrofolate. 10-Formyltetrahydrofolate + 1-(5'-Phosphoribosyl)-5-amino-4-imidazolecarboxamide <=> Tetrahydrofolate + 1-(5'-Phosphoribosyl)-5-formamido-4-imidazolecarboxamide (R04560, EC 2.1.2.3). Catalysed by phosphoribosylaminoimidazolecarboxamide formyltransferase / IMP cyclohydrolase: purH (K3169_04085).
- Folate => Tetrahydrofolate. Tetrahydrofolate + 2 NAD+ <=> Folate + 2 NADH + 2 H+ (R00937, EC 1.5.1.3). Catalysed by dihydrofolate reductase: K3169_01520.
- Folate => Tetrahydrofolate. Tetrahydrofolate + 2 NADP+ <=> Folate + 2 NADPH + 2 H+ (R00940, EC 1.5.1.3). Catalysed by dihydrofolate reductase: K3169_01520.
- Folate <=> Dihydrofolate. Dihydrofolate + NAD+ <=> Folate + NADH + H+ (R02235, EC 1.5.1.3). Catalysed by dihydrofolate reductase: K3169_01520.
- Folate <=> Dihydrofolate. Dihydrofolate + NADP+ <=> Folate + NADPH + H+ (R02236, EC 1.5.1.3). Catalysed by dihydrofolate reductase: K3169_01520.

Other genes on the map
- gcvP (K3169_23485): aminomethyl-transferring glycine dehydrogenase [K00281; EC 1.4.4.2]
- lpdA (K3169_18725): dihydrolipoyl dehydrogenase [K00382; EC 1.8.1.4]
- lpdA (K3169_28985): dihydrolipoyl dehydrogenase [K00382; EC 1.8.1.4]
- gcvH (K3169_23480): glycine cleavage system protein GcvH [K02437]
- gcvH (K3169_28345): glycine cleavage system protein GcvH [K02437]

Modules complete in this genome
- Betaine biosynthesis, choline => betaine (M00555)
- Glycine cleavage system (M00621)
